MapMan bin: Chromatin organisation > histone chaperone activities > CAF1 histone chaperone complex
Species: Zea mays
Database: MapMan bin assignment (MapMan store resource 537)
Identifier: 12.2.1
Parent bin: Chromatin organisation > histone chaperone activities
Child terms with annotated genes: Chromatin organisation > histone chaperone activities > CAF1 histone chaperone complex > component CAF1a/FAS1 (6); Chromatin organisation > histone chaperone activities > CAF1 histone chaperone complex > component CAF1b/FAS2 (1); Chromatin organisation > histone chaperone activities > CAF1 histone chaperone complex > component CAF1c/MSI (7)

Chromatin organisation > histone chaperone activities > CAF1 histone chaperone complex > component CAF1a/FAS1 (6):
LOC100101530, LOC103632188, LOC103650893, Zm00001d012351, Zm00001d020199, Zm00001d045909

Chromatin organisation > histone chaperone activities > CAF1 histone chaperone complex > component CAF1b/FAS2 (1):
LOC100194325

Chromatin organisation > histone chaperone activities > CAF1 histone chaperone complex > component CAF1c/MSI (7):
LOC103655968 LOC103628047 LOC542084 LOC542545 LOC542087 LOC103643702 LOC541934
